Regulon: Manes.15G123800 targets
Species: Manihot esculenta
Database: PlantRegMap
Method: promoter scan with the factor's binding motif, no further support

Genes with the motif in their promoter (1072):
Manes.01G151100, Manes.03G021300, Manes.07G143400, Manes.10G134400, Manes.07G048300, Manes.12G012900, Manes.05G202900, Manes.02G000700, Manes.15G050000, Manes.06G035100, Manes.15G072400, Manes.10G098700, Manes.04G160700, Manes.09G029800, Manes.02G062700, Manes.05G049700, Manes.07G017400, Manes.16G080000, Manes.17G005100, Manes.10G150900, Manes.08G168000, Manes.02G213300, Manes.05G149600, Manes.03G185100, Manes.05G165900,
Manes.14G105800, Manes.09G042100, Manes.13G026500, Manes.03G158100, Manes.02G123700, Manes.15G156200, Manes.05G016600, Manes.17G040200, Manes.02G159000, Manes.09G131500, Manes.10G081700, Manes.15G138600, Manes.03G173900, Manes.05G190400, Manes.05G102700, Manes.01G200400, Manes.06G156300, Manes.02G224800, Manes.12G136700, Manes.14G057200, Manes.01G160800, Manes.S012300, Manes.07G035200, Manes.06G105500, Manes.15G154400,
Manes.02G028600, Manes.02G162800, Manes.01G158300, Manes.18G038700, Manes.08G094200, Manes.10G045800, Manes.09G038600, Manes.09G137800, Manes.17G123300, Manes.04G021000, Manes.10G016600, Manes.05G058800, Manes.16G062000, Manes.14G126600, Manes.06G022300, Manes.08G119500, Manes.18G060100, Manes.03G064400, Manes.09G175800, Manes.06G138900, Manes.12G023100, Manes.08G153200, Manes.05G130100, Manes.06G064100, Manes.14G107600,
Manes.02G001200, Manes.17G035800, Manes.01G109100, Manes.04G105700, Manes.17G013200, Manes.14G060000, Manes.04G020300, Manes.15G047300, Manes.06G084000, Manes.05G024400, Manes.14G007500, Manes.14G019100, Manes.06G025300, Manes.08G132300, Manes.10G010700, Manes.01G263500, Manes.16G017100, Manes.10G017800, Manes.18G007200, Manes.S065800, Manes.10G020200, Manes.10G125700, Manes.03G005800, Manes.06G109500, Manes.03G098100,
Manes.14G044600, Manes.18G038200, Manes.01G031600, Manes.04G110600, Manes.04G004200, Manes.18G064300, Manes.14G140500, Manes.06G026500, Manes.S010500, Manes.15G178300, Manes.05G034700, Manes.03G171700, Manes.01G104100, Manes.12G144400, Manes.14G073800, Manes.14G160400, Manes.11G060100, Manes.04G081100, Manes.S041600, Manes.15G055700, Manes.04G133000, Manes.02G196900, Manes.15G188600, Manes.15G014300, Manes.14G001500,
Manes.18G104500, Manes.14G054100, Manes.03G168000, Manes.07G024800, Manes.04G110500, Manes.17G105300, Manes.18G104200, Manes.15G164000, Manes.12G081600, Manes.16G110600, Manes.01G235300, Manes.05G140900, Manes.01G208200, Manes.07G139000, Manes.08G042300, Manes.03G006000, Manes.04G089600, Manes.14G121000, Manes.02G081500, Manes.01G099400, Manes.07G132800, Manes.06G084200, Manes.10G028900, Manes.04G022100, Manes.03G064600,
Manes.11G006400, Manes.05G077000, Manes.17G048400, Manes.18G144300, Manes.14G054200, Manes.S020400, Manes.06G119700, Manes.05G113800, Manes.14G082800, Manes.12G012200, Manes.16G014600, Manes.05G191100, Manes.03G129300, Manes.05G029600, Manes.03G079800, Manes.11G113200, Manes.11G107000, Manes.09G060900, Manes.09G153700, Manes.08G004700, Manes.15G015900, Manes.06G114100, Manes.15G122300, Manes.12G042500, Manes.15G125100,
Manes.12G092300, Manes.16G002400, Manes.09G167000, Manes.03G201100, Manes.11G101600, Manes.03G188300, Manes.09G140200, Manes.06G046900, Manes.06G159200, Manes.14G059600, Manes.11G008300, Manes.04G074800, Manes.02G154100, Manes.10G122200, Manes.06G081000, Manes.12G026600, Manes.11G133800, Manes.16G009100, Manes.16G001800, Manes.13G150800, Manes.12G120100, Manes.14G087900, Manes.06G178900, Manes.10G025100, Manes.01G199100,
Manes.05G084700, Manes.14G078900, Manes.09G142000, Manes.16G109700, Manes.12G055300, Manes.08G119200, Manes.01G156600, Manes.03G156800, Manes.01G127600, Manes.01G209000, Manes.05G038100, Manes.09G126600, Manes.13G094500, Manes.02G067100, Manes.03G075200, Manes.02G226300, Manes.12G043200, Manes.17G013600, Manes.01G132200, Manes.02G196000, Manes.05G199000, Manes.18G065200, Manes.11G090300, Manes.08G138300, Manes.14G114500,
Manes.08G075500, Manes.07G131000, Manes.16G013200, Manes.09G030600, Manes.02G079100, Manes.06G178700, Manes.02G134500, Manes.02G168800, Manes.18G068000, Manes.08G132200, Manes.04G134000, Manes.02G161100, Manes.04G011500, Manes.09G134600, Manes.17G116300, Manes.11G095600, Manes.15G030000, Manes.04G111000, Manes.04G135800, Manes.14G059300, Manes.16G024700, Manes.05G151400, Manes.01G264500, Manes.18G123200, Manes.14G046400,
Manes.08G049900, Manes.05G137600, Manes.02G068700, Manes.10G150100, Manes.11G031300, Manes.06G164900, Manes.15G115400, Manes.18G040700, Manes.10G055800, Manes.11G091900, Manes.01G116700, Manes.16G021000, Manes.17G020000, Manes.03G027600, Manes.17G084600, Manes.15G174000, Manes.18G144400, Manes.02G120300, Manes.04G020500, Manes.14G089900, Manes.01G194900, Manes.12G067800, Manes.12G112100, Manes.05G198900, Manes.10G002900,
Manes.01G118800, Manes.02G011600, Manes.14G017900, Manes.02G143600, Manes.15G075400, Manes.05G201700, Manes.17G061300, Manes.12G010600, Manes.15G010700, Manes.04G145000, Manes.11G004400, Manes.05G166100, Manes.08G102200, Manes.S072900, Manes.02G115400, Manes.11G163200, Manes.15G111600, Manes.03G136600, Manes.12G113000, Manes.12G003100, Manes.12G048100, Manes.06G086400, Manes.04G134300, Manes.02G085600, Manes.05G152500,
Manes.01G007100, Manes.01G254200, Manes.04G017800, Manes.15G149900, Manes.13G079300, Manes.18G054400, Manes.01G236300, Manes.02G208700, Manes.05G043700, Manes.14G170800, Manes.09G039400, Manes.03G140900, Manes.03G057300, Manes.01G157600, Manes.18G056400, Manes.05G042400, Manes.07G015900, Manes.01G040500, Manes.08G140300, Manes.03G139800, Manes.06G028600, Manes.04G013900, Manes.16G014700, Manes.15G029000, Manes.02G011800,
Manes.01G140300, Manes.10G104900, Manes.02G088300, Manes.18G104300, Manes.08G000700, Manes.18G026600, Manes.10G145100, Manes.06G025000, Manes.08G168100, Manes.02G185300, Manes.07G099300, Manes.S098900, Manes.13G022300, Manes.18G041000, Manes.10G039700, Manes.13G146400, Manes.01G266800, Manes.05G104000, Manes.06G033600, Manes.16G107200, Manes.05G011000, Manes.07G026100, Manes.06G075200, Manes.03G044000, Manes.13G080000,
Manes.10G071900, Manes.06G176000, Manes.08G066300, Manes.06G153600, Manes.03G145400, Manes.17G040600, Manes.01G062400, Manes.17G045600, Manes.12G035800, Manes.13G024300, Manes.06G043400, Manes.17G092200, Manes.02G139600, Manes.15G089200, Manes.03G125200, Manes.10G145000, Manes.01G200900, Manes.05G088100, Manes.06G072000, Manes.05G160200, Manes.09G106500, Manes.05G002700, Manes.17G045400, Manes.02G050900, Manes.15G135600,
Manes.17G039000, Manes.18G029300, Manes.16G065100, Manes.02G139100, Manes.09G065200, Manes.14G124000, Manes.03G141300, Manes.06G159300, Manes.05G069000, Manes.18G054800, Manes.05G008300, Manes.10G134200, Manes.16G137700, Manes.04G026400, Manes.13G109800, Manes.10G066300, Manes.15G067700, Manes.18G043200, Manes.11G164400, Manes.18G114500, Manes.02G178500, Manes.05G021500, Manes.11G082200, Manes.12G048000, Manes.14G171100,
Manes.15G060500, Manes.01G102000, Manes.15G117100, Manes.06G058700, Manes.18G035200, Manes.09G039500, Manes.10G126000, Manes.08G137600, Manes.05G140700, Manes.08G013400, Manes.11G016100, Manes.15G059800, Manes.06G150000, Manes.05G076400, Manes.05G013300, Manes.18G016200, Manes.15G171000, Manes.09G031800, Manes.05G195900, Manes.05G140300, Manes.12G023400, Manes.12G139900, Manes.15G033900, Manes.03G085000, Manes.05G099400,
Manes.06G082200, Manes.05G092100, Manes.14G035200, Manes.02G199100, Manes.06G178400, Manes.10G019700, Manes.06G135400, Manes.13G051300, Manes.01G173700, Manes.15G115300, Manes.16G014300, Manes.08G086100, Manes.14G141800, Manes.18G058400, Manes.08G037000, Manes.13G071100, Manes.07G072800, Manes.03G145700, Manes.05G048800, Manes.02G035000, Manes.17G114400, Manes.02G027700, Manes.10G034700, Manes.16G079200, Manes.04G077200,
Manes.01G222700, Manes.18G138900, Manes.13G105800, Manes.14G023500, Manes.16G030400, Manes.12G141100, Manes.02G090100, Manes.07G135000, Manes.03G047700, Manes.04G143300, Manes.01G103900, Manes.15G054500, Manes.03G026800, Manes.06G099300, Manes.03G170100, Manes.02G002600, Manes.04G141600, Manes.16G135400, Manes.16G068200, Manes.15G024700, Manes.12G007600, Manes.02G128400, Manes.13G105000, Manes.10G082600, Manes.02G187600,
Manes.16G115300, Manes.03G136400, Manes.05G044100, Manes.15G002100, Manes.18G065700, Manes.14G115400, Manes.04G119400, Manes.05G145900, Manes.09G151900, Manes.05G001500, Manes.12G116000, Manes.03G123000, Manes.09G115600, Manes.12G085900, Manes.10G025900, Manes.05G073600, Manes.02G034500, Manes.02G214600, Manes.18G049500, Manes.02G101500, Manes.13G026300, Manes.03G121600, Manes.18G018800, Manes.11G110400, Manes.18G137800,
Manes.06G076900, Manes.15G176500, Manes.01G084200, Manes.06G065700, Manes.07G019400, Manes.05G147500, Manes.01G187600, Manes.06G164700, Manes.07G089900, Manes.04G015500, Manes.10G064200, Manes.03G208500, Manes.05G022300, Manes.12G047100, Manes.01G003200, Manes.03G020000, Manes.08G075400, Manes.18G035300, Manes.18G116700, Manes.12G051200, Manes.04G162900, Manes.05G154900, Manes.03G133100, Manes.08G087600, Manes.15G051900,
Manes.09G157400, Manes.06G123200, Manes.16G108500, Manes.05G127400, Manes.06G103200, Manes.05G124900, Manes.04G016300, Manes.S044500, Manes.01G158700, Manes.16G008700, Manes.01G154200, Manes.03G095500, Manes.16G128500, Manes.15G012200, Manes.04G025800, Manes.13G049000, Manes.13G122600, Manes.15G145500, Manes.05G130400, Manes.09G061100, Manes.18G093400, Manes.01G206000, Manes.09G052200, Manes.02G172300, Manes.06G100100,
Manes.13G016200, Manes.09G121800, Manes.17G042300, Manes.12G149700, Manes.08G099300, Manes.09G138200, Manes.06G164600, Manes.11G058500, Manes.12G128200, Manes.01G272700, Manes.01G180600, Manes.15G080900, Manes.14G134600, Manes.01G259900, Manes.01G264400, Manes.06G119800, Manes.14G014000, Manes.04G002100, Manes.06G172600, Manes.03G188600, Manes.18G124900, Manes.08G151800, Manes.02G211600, Manes.18G067700, Manes.07G064100,
Manes.S011300, Manes.16G026000, Manes.08G015100, Manes.09G187100, Manes.04G035600, Manes.04G101200, Manes.01G030900, Manes.S027300, Manes.17G041500, Manes.08G174200, Manes.15G101200, Manes.08G136700, Manes.02G090300, Manes.01G178900, Manes.08G122100, Manes.17G035500, Manes.16G005800, Manes.12G118700, Manes.10G122900, Manes.02G147500, Manes.02G078900, Manes.01G010000, Manes.12G125700, Manes.17G067100, Manes.14G133300,
Manes.09G092900, Manes.08G007500, Manes.10G071300, Manes.16G134400, Manes.12G049200, Manes.04G121400, Manes.08G005500, Manes.15G001000, Manes.15G150900, Manes.01G118900, Manes.13G040700, Manes.16G073000, Manes.13G126100, Manes.12G127400, Manes.14G166600, Manes.04G002200, Manes.08G087700, Manes.15G166000, Manes.04G028300, Manes.01G201000, Manes.14G139500, Manes.06G088800, Manes.02G213200, Manes.01G021900, Manes.15G065600,
Manes.02G021900, Manes.01G268100, Manes.04G043700, Manes.13G097900, Manes.11G043300, Manes.02G123900, Manes.09G133700, Manes.06G044100, Manes.01G274400, Manes.01G175500, Manes.16G075300, Manes.06G061800, Manes.06G048900, Manes.01G202700, Manes.17G116600, Manes.05G098200, Manes.08G166500, Manes.16G016500, Manes.16G134800, Manes.04G007800, Manes.16G088200, Manes.01G027100, Manes.01G261200, Manes.10G126200, Manes.13G084100,
Manes.09G106600, Manes.11G145600, Manes.04G076300, Manes.01G248600, Manes.06G112200, Manes.17G024000, Manes.12G140900, Manes.01G193400, Manes.18G044400, Manes.03G010600, Manes.05G169100, Manes.05G006800, Manes.17G100500, Manes.15G031300, Manes.01G164000, Manes.03G169500, Manes.05G038700, Manes.16G082800, Manes.05G161100, Manes.07G030600, Manes.12G023500, Manes.07G033200, Manes.01G190000, Manes.11G050700, Manes.15G020800,
Manes.03G111400, Manes.10G020400, Manes.12G082600, Manes.03G197300, Manes.01G162900, Manes.16G097600, Manes.09G058500, Manes.06G114000, Manes.04G068900, Manes.10G083600, Manes.15G155600, Manes.02G053800, Manes.04G032600, Manes.15G045200, Manes.10G117200, Manes.14G122100, Manes.08G167300, Manes.14G106400, Manes.03G164600, Manes.01G253600, Manes.18G033500, Manes.16G100200, Manes.09G052100, Manes.03G172300, Manes.17G026400,
Manes.05G064900, Manes.14G156300, Manes.09G090200, Manes.01G047300, Manes.14G112500, Manes.14G066400, Manes.05G056300, Manes.07G125400, Manes.14G088600, Manes.12G040800, Manes.13G021700, Manes.03G194500, Manes.04G081900, Manes.14G048300, Manes.11G008100, Manes.14G082000, Manes.02G093300, Manes.18G030400, Manes.14G034000, Manes.09G050700, Manes.15G155200, Manes.06G172200, Manes.02G207500, Manes.10G041500, Manes.09G108200,
Manes.01G248700, Manes.13G144400, Manes.01G260500, Manes.05G088900, Manes.S053000, Manes.12G103100, Manes.01G248100, Manes.13G098500, Manes.15G189200, Manes.16G038900, Manes.13G148400, Manes.10G129200, Manes.04G102200, Manes.02G216100, Manes.06G088300, Manes.11G064100, Manes.01G218600, Manes.15G072500, Manes.02G071400, Manes.02G094700, Manes.05G204500, Manes.03G052300, Manes.16G137800, Manes.16G021700, Manes.14G001700,
Manes.05G114100, Manes.15G019400, Manes.10G097100, Manes.09G098500, Manes.11G157600, Manes.15G104900, Manes.01G015700, Manes.02G160000, Manes.01G248200, Manes.08G084600, Manes.05G038000, Manes.17G042400, Manes.02G119000, Manes.13G066600, Manes.10G097900, Manes.09G099100, Manes.03G051300, Manes.14G039300, Manes.06G149900, Manes.15G122700, Manes.04G108000, Manes.01G029300, Manes.05G088200, Manes.05G058700, Manes.07G113400,
Manes.01G144700, Manes.18G076900, Manes.03G034600, Manes.10G150200, Manes.09G181800, Manes.S034200, Manes.10G104700, Manes.04G153700, Manes.15G108200, Manes.12G020000, Manes.03G123800, Manes.07G064000, Manes.13G077600, Manes.05G037500, Manes.06G128400, Manes.11G088400, Manes.02G036100, Manes.01G077000, Manes.16G113200, Manes.03G178900, Manes.06G112500, Manes.15G084600, Manes.01G169000, Manes.05G075800, Manes.12G135000,
Manes.01G228500, Manes.13G051600, Manes.01G107600, Manes.01G106100, Manes.01G058300, Manes.11G079700, Manes.02G055300, Manes.15G141400, Manes.01G143100, Manes.12G102000, Manes.14G127300, Manes.03G136700, Manes.08G124500, Manes.04G024100, Manes.16G112800, Manes.01G202100, Manes.18G014800, Manes.01G015200, Manes.17G003700, Manes.16G021900, Manes.13G005500, Manes.03G191400, Manes.12G106800, Manes.11G120500, Manes.17G056800,
Manes.09G048400, Manes.08G150900, Manes.06G169200, Manes.01G141400, Manes.10G115300, Manes.16G055000, Manes.14G045600, Manes.13G130700, Manes.08G155900, Manes.06G173900, Manes.11G098400, Manes.09G036600, Manes.03G209300, Manes.11G145800, Manes.07G107600, Manes.08G149700, Manes.04G075000, Manes.04G080600, Manes.01G269700, Manes.08G081300, Manes.13G125100, Manes.01G249500, Manes.15G135000, Manes.05G193600, Manes.01G190600,
Manes.05G050900, Manes.01G204900, Manes.01G260200, Manes.05G179000, Manes.03G210600, Manes.04G120400, Manes.02G217900, Manes.02G202300, Manes.15G147400, Manes.10G147800, Manes.14G069600, Manes.14G037900, Manes.07G130600, Manes.05G117700, Manes.02G028100, Manes.07G045000, Manes.01G149100, Manes.03G113600, Manes.02G013200, Manes.02G169900, Manes.18G107700, Manes.08G106600, Manes.06G173800, Manes.09G158200, Manes.09G015700,
Manes.08G158700, Manes.S053700, Manes.03G011200, Manes.12G057200, Manes.16G112600, Manes.12G042300, Manes.08G027000, Manes.05G179900, Manes.02G063400, Manes.10G073000, Manes.07G006000, Manes.07G139100, Manes.09G048000, Manes.01G246900, Manes.S073000, Manes.14G119500, Manes.02G067200, Manes.04G112200, Manes.03G110500, Manes.02G084700, Manes.12G137800, Manes.03G090200, Manes.02G225300, Manes.16G086900, Manes.18G081200,
Manes.08G092000, Manes.01G225500, Manes.02G109500, Manes.17G012900, Manes.04G094500, Manes.16G090600, Manes.18G014700, Manes.14G034100, Manes.09G090500, Manes.07G082700, Manes.03G045600, Manes.02G021500, Manes.16G116200, Manes.02G133600, Manes.01G043200, Manes.09G023600, Manes.07G114300, Manes.14G000400, Manes.07G109100, Manes.10G117000, Manes.18G043600, Manes.14G105600, Manes.15G186400, Manes.13G022900, Manes.15G177100,
Manes.14G093000, Manes.09G023300, Manes.01G098100, Manes.04G068800, Manes.03G007800, Manes.01G007000, Manes.09G027100, Manes.12G109000, Manes.17G044600, Manes.17G058400, Manes.10G067700, Manes.08G067700, Manes.15G022800, Manes.14G115300, Manes.16G062400, Manes.01G214300, Manes.08G047400, Manes.14G049200, Manes.16G104000, Manes.04G030400, Manes.18G056800, Manes.15G044800, Manes.08G168400, Manes.09G033200, Manes.12G128800,
Manes.08G118800, Manes.06G159900, Manes.02G166600, Manes.08G093000, Manes.07G089100, Manes.16G122800, Manes.05G003500, Manes.01G185800, Manes.02G037000, Manes.12G132200, Manes.14G069500, Manes.10G055300, Manes.11G061100, Manes.14G017100, Manes.03G032000, Manes.18G058200, Manes.01G117100, Manes.15G166500, Manes.07G055900, Manes.09G093800, Manes.14G092300, Manes.07G019600, Manes.09G137100, Manes.07G127900, Manes.18G035500,
Manes.05G002500, Manes.05G003600, Manes.03G208400, Manes.01G247900, Manes.07G000700, Manes.02G072900, Manes.02G082200, Manes.S105200, Manes.18G072100, Manes.02G119200, Manes.15G060300, Manes.16G136000, Manes.17G112000, Manes.17G049300, Manes.16G098000, Manes.10G078500, Manes.02G174000, Manes.11G026200, Manes.09G149100, Manes.S074800, Manes.14G166400, Manes.15G108600, Manes.15G000900, Manes.05G088000, Manes.05G182800,
Manes.01G182900, Manes.05G176800, Manes.11G090700, Manes.16G041000, Manes.15G140900, Manes.06G090600, Manes.08G037100, Manes.01G150300, Manes.04G105000, Manes.10G007200, Manes.06G071400, Manes.12G118400, Manes.06G007400, Manes.11G019100, Manes.S031300, Manes.14G044800, Manes.12G089900, Manes.04G097000, Manes.14G119300, Manes.06G088600, Manes.09G118000, Manes.02G010500, Manes.15G049900, Manes.14G136100, Manes.15G073700,
Manes.16G051000, Manes.03G087700, Manes.01G010300, Manes.12G072000, Manes.04G096500, Manes.13G132800, Manes.01G274100, Manes.08G096600, Manes.06G082900, Manes.09G095700, Manes.S057800, Manes.11G126900, Manes.13G130800, Manes.15G030100, Manes.07G066800, Manes.09G026500, Manes.14G067500, Manes.06G130800, Manes.13G116400, Manes.11G137200, Manes.16G112700, Manes.05G172300, Manes.03G037800, Manes.08G118700, Manes.03G089600,
Manes.01G144400, Manes.12G006400, Manes.09G136800, Manes.06G034700, Manes.10G025500, Manes.04G094900, Manes.02G217400, Manes.15G155800, Manes.01G236000, Manes.01G164100, Manes.06G177800, Manes.18G139100, Manes.17G082100, Manes.06G047600, Manes.02G163900, Manes.16G077600, Manes.05G196200, Manes.10G040600, Manes.12G020600, Manes.12G015500, Manes.02G210900, Manes.12G099800
